Organism: Streptomyces qaidamensis. Proteins placed by automatic annotation (unreviewed entries).

Sub-pathway: pyridoxal 5'-phosphate from pyridoxine 5'-phosphate
Step 1 of 1: pyridoxal 5'-phosphate synthase (EC 1.4.3.5). Genes: pdxH (A4E84_17650, A0A143C0Z1)
  pyridoxine 5'-phosphate + O2 = pyridoxal 5'-phosphate + H2O2 [RHEA:15149]
  pyridoxamine 5'-phosphate + O2 + H2O = pyridoxal 5'-phosphate + H2O2 + NH4(+) [RHEA:15817]

Pathway: pyridoxal 5'-phosphate salvage (cofactor metabolism) in Streptomyces qaidamensis.
